MapMan bin: Cytoskeleton organisation > actin and tubulin folding > post-CCT Tubulin folding pathway > TFC tubulin folding cofactors > cofactor (TFC-D)
Species: Helianthus annuus
Database: MapMan bin assignment (PLAZA 5.0)
Identifier: 20.3.3.1.4
Parent bin: Cytoskeleton organisation > actin and tubulin folding > post-CCT Tubulin folding pathway > TFC tubulin folding cofactors

Genes assigned to this bin (1):
- HanXRQChr04g0122511
